Mismatch repair - Lentisphaerae bacterium WC36
KEGG pathway lbac03430
Organism: Lentisphaerae bacterium WC36 (Prokaryotes > Bacteria > Lentisphaerota > unclassified Lentisphaerota)
Projected from a reference pathway through KEGG orthologs, so not all of it need apply to this organism.
Only part of this genome's gene assignments is listed here.
Class: Genetic Information Processing > Replication and repair

DNA mismatch repair (MMR) is a highly conserved biological pathway that plays a key role in maintaining genomic stability. MMR corrects DNA mismatches generated during DNA replication, thereby preventing mutations from becoming permanent in dividing cells. MMR also suppresses homologous recombination and was recently shown to play a role in DNA damage signaling. Defects in MMR are associated with genome-wide instability, predisposition to certain types of cancer including HNPCC, resistance to certain chemotherapeutic agents, and abnormalities in meiosis and sterility in mammalian systems. The Escherichia coli MMR pathway has been extensively studied and is well characterized. In E. coli, the mismatch-activated MutS-MutL-ATP complex licenses MutH to incise the nearest unmethylated GATC sequence. UvrD and an exonuclease generate a gap. This gap is filled by pol III and DNA ligase. The GATC sites are then methylated by Dam. Several human MMR proteins have been identified based on their homology to E. coli MMR proteins. These include human homologs of MutS and MutL. Although E. coli MutS and MutL proteins are homodimers, human MutS and MutL homologs are heterodimers. The role of hemimethylated dGATC sites as a signal for strand discrimination is not conserved from E. coli to human. Human MMR is presumed to be nick-directed in vivo, and is thought to discriminate daughter and template strands using a strand-specific nick.

Genes:
dnaE (LJT99_11495): DNA polymerase III subunit alpha [K02337; EC 2.7.7.7]
dnaN (LJT99_13465): DNA polymerase III subunit beta [K02338; EC 2.7.7.7]
holA (LJT99_01475): DNA polymerase III subunit delta [K02340; EC 2.7.7.7]
dnaX (LJT99_13725): DNA polymerase III subunit gamma/tau [K02343; EC 2.7.7.7]
mutS (LJT99_12930): DNA mismatch repair protein MutS [K03555]
mutL (LJT99_09805): DNA mismatch repair protein MutL [K03572]
xseA (LJT99_11740): exodeoxyribonuclease VII large subunit [K03601; EC 3.1.11.6]
xseB (LJT99_10455): exodeoxyribonuclease VII small subunit [K03602; EC 3.1.11.6]
recJ (LJT99_08660): single-stranded-DNA-specific exonuclease [K07462; EC 3.1.-.-]
